DTTP biosynthesis in Denitrobaculum tricleocarpae

Class: Pyrimidine metabolism. Proteins placed by automatic annotation (unreviewed entries).

Member: thymidylate synthase (EC 2.1.1.45). Genes: thyA (FKG95_27440, A0A545T0W2)
  dUMP + (6R)-5,10-methylene-5,6,7,8-tetrahydrofolate = 7,8-dihydrofolate + dTMP [RHEA:12104]
